Organism: Glycine max
Source: MapMan bin assignment (MapMan store resource 533)

Genes assigned to this bin (4):
LOC100776780, LOC100787291, LOC100789104, LOC100817419

MapMan bin: Protein modification > lipidation > N-terminal myristoylation > N-myristoyltransferase
Identifier: 18.3.1.1
Parent bin: Protein modification > lipidation > N-terminal myristoylation
